Organism: Brassica oleracea
Source: MapMan bin assignment (PLAZA 5.0)

Genes assigned to this bin (2):
- BolC1t05774H
- BolC5t34960H

MapMan bin: Phytohormone action > strigolactone > perception and signal transduction > receptor protein (D14)
Identifier: 11.9.2.1
Parent bin: Phytohormone action > strigolactone > perception and signal transduction
